Organism: Flavobacterium flevense. Proteins placed by automatic annotation (unreviewed entries).

Sub-pathway: L-cysteine from L-serine
Step 2 of 2: cysteine synthase (EC 2.5.1.47). Genes: cysM (FFL01_22660, A0A4Y4B0T1)
  O-acetyl-L-serine + hydrogen sulfide = L-cysteine + acetate [RHEA:14829]

Pathway: L-cysteine biosynthesis (amino-acid biosynthesis) in Flavobacterium flevense.
